# Sulfur metabolism - Aquipluma nitroreducens
KEGG pathway anf00920
Organism: Aquipluma nitroreducens (Prokaryotes > Bacteria > Bacteroidota > Aquipluma)
Genes are placed on KEGG's reference pathway by orthology. The organism may not use every step.
Class: Metabolism > Energy metabolism

Sulfur is an essential element for life and the metabolism of organic sulfur compounds plays an important role in the global sulfur cycle. Sulfur occurs in various oxidation states ranging from +6 in sulfate to -2 in sulfide (H2S). Sulfate reduction can occur in both an energy consuming assimilatory pathway and an energy producing dissimilatory pathway. The assimilatory pathway, which is found in a wide range of organisms, produces reduced sulfur compounds for the biosynthesis of S-containing amino acids and does not lead to direct excretion of sulfide. In the dissimilatory pathway, which is restricted to obligatory anaerobic bacterial and archaeal lineages, sulfate (or sulfur) is the terminal electron acceptor of the respiratory chain producing large quantities of inorganic sulfide. Both pathways start from the activation of sulfate by reaction with ATP to form adenylyl sulfate (APS). In the assimilatory pathway APS is converted to 3'-phosphoadenylyl sulfate (PAPS) and then reduced to sulfite, and sulfite is further reduced to sulfide by the assimilatory sulfite reductase. In the dissimilatory pathway APS is directly reduced to sulfite, and sulfite is further reduced to sulfide by the dissimilatory sulfite reductase. The capacity for oxidation of sulfur is quite widespread among bacteria and archaea, comprising phototrophs and chemolithoautotrophs. The SOX (sulfur-oxidation) system is a well-known sulfur oxidation pathway and is found in both photosynthetic and non-photosynthetic sulfur-oxidizing bacteria. Green sulfur bacteria and purple sulfur bacteria carry out anoxygenic photosynthesis with reduced sulfur compounds such as sulfide and elemental sulfur, as well as thiosulfate (in some species with the SOX system), as the electron donor for photoautotrophic growth. In some chemolithoautotrophic sulfur oxidizers (such as Thiobacillus denitrificans), it has been suggested that dissimilatory sulfur reduction enzymes operate in the reverse direction, forming a sulfur oxidation pathway from sulfite to APS and then to sulfate.

## Assimilatory sulfate reduction, sulfate => H2S (module M00176, complete in this genome)
(1) Sulfate <=> Adenylyl sulfate. ATP + Sulfate <=> Diphosphate + Adenylyl sulfate (R00529, EC 2.7.7.4). Catalysed by bifunctional enzyme CysN/CysC: AQPE_0486; sulfate adenylyltransferase subunit 2: AQPE_0485.
(2) Adenylyl sulfate => 3'-Phosphoadenylyl sulfate. ATP + Adenylyl sulfate <=> ADP + 3'-Phosphoadenylyl sulfate (R00509, EC 2.7.1.25). Catalysed by bifunctional enzyme CysN/CysC: AQPE_0486.
(3) 3'-Phosphoadenylyl sulfate => Sulfite. Thioredoxin + 3'-Phosphoadenylyl sulfate <=> Thioredoxin disulfide + Sulfite + Adenosine 3',5'-bisphosphate (R02021, EC 1.8.4.8). Catalysed by phosphoadenosine phosphosulfate reductase: AQPE_0901.
(4) Sulfite <=> Hydrogen sulfide. Hydrogen sulfide + 3 NADP+ + 3 H2O <=> Sulfite + 3 NADPH + 3 H+ (R00858, EC 1.8.1.2). Catalysed by sulfite reductase (NADPH) flavoprotein alpha-component: AQPE_0019, AQPE_4468; sulfite reductase (NADPH) hemoprotein beta-component: AQPE_0018.

## Cysteine biosynthesis, serine => cysteine (module M00021, complete in this genome)
(1) L-Serine => O-Acetyl-L-serine. L-Serine + Acetyl-CoA <=> O-Acetyl-L-serine + CoA (R00586, EC 2.3.1.30). Catalysed by serine O-acetyltransferase: AQPE_3949.
(2) O-Acetyl-L-serine + Hydrogen sulfide => L-Cysteine. O-Acetyl-L-serine + Hydrogen sulfide <=> L-Cysteine + Acetate (R00897, EC 2.5.1.47). Catalysed by cysteine synthase: AQPE_4054, AQPE_4055, AQPE_4162, AQPE_4408.

## Further reactions
  3'-Phosphoadenylyl sulfate => Adenylyl sulfate. 3'-Phosphoadenylyl sulfate + H2O <=> Adenylyl sulfate + Orthophosphate (R00508, EC 3.1.3.7). Catalysed by 3'(2'), 5'-bisphosphate nucleotidase: AQPE_0483; bifunctional oligoribonuclease and PAP phosphatase NrnA: AQPE_3796.
  O-Succinyl-L-homoserine + Hydrogen sulfide => Succinate + L-Homocysteine. O-Succinyl-L-homoserine + Hydrogen sulfide <=> L-Homocysteine + Succinate (R01288, EC 2.5.1.48). Catalysed by cystathionine gamma-synthase: AQPE_4334.
  Hydrogen sulfide => Polysulfide. n Hydrogen sulfide + n Quinone <=> Polysulfide + n Hydroquinone (R10152, EC 1.8.5.4). Catalysed by sulfide:quinone oxidoreductase: AQPE_2404, AQPE_2419.
  Thiosulfate => Sulfite. Thiosulfate + Cyanide ion <=> Sulfite + Thiocyanate (R01931, EC 2.8.1.1). Catalysed by thiosulfate/3-mercaptopyruvate sulfurtransferase: AQPE_4499; thiosulfate sulfurtransferase: AQPE_2405.
  Thiosulfate <=> Hydrogen sulfide + Sulfite. Thiosulfate + Menaquinol <=> Sulfite + Hydrogen sulfide + Menaquinone (R10149, EC 1.8.5.5). Catalysed by thiosulfate reductase / polysulfide reductase chain A: AQPE_4496.
  L-Homoserine => O-Succinyl-L-homoserine. Succinyl-CoA + L-Homoserine <=> CoA + O-Succinyl-L-homoserine (R01777, EC 2.3.1.46). Catalysed by homoserine O-succinyltransferase/O-acetyltransferase: AQPE_4947.

## Modules complete in this genome
  Cysteine biosynthesis, serine => cysteine (M00021)
  Assimilatory sulfate reduction, sulfate => H2S (M00176)
